(R)-pantothenate biosynthesis in Companilactobacillus nodensis DSM 19682 = JCM 14932 = NBRC 107160

Class: Cofactor biosynthesis. Proteins placed by automatic annotation (unreviewed entries).

Sub-pathway: (R)-pantoate from 3-methyl-2-oxobutanoate
Step 2 of 2: 2-dehydropantoate 2-reductase (EC 1.1.1.169). Genes: FD03_GL000534 (A0A0R1K937), FD03_GL001598 (A0A0R1KFL4)
  (R)-pantoate + NADP(+) = 2-dehydropantoate + NADPH + H(+) [RHEA:16233]
